L-kynurenine degradation in Alternaria burnsii

Class: Amino-acid degradation. Proteins placed by automatic annotation (unreviewed entries).

Sub-pathway: L-alanine and anthranilate from L-kynurenine
Step 1 of 1: kynureninase (EC 3.7.1.3). Genes: BNA5 (GT037_000933, A0A8H7BC18)
  3-hydroxy-L-kynurenine + H2O = 3-hydroxyanthranilate + L-alanine + H(+) [RHEA:25143]
  L-kynurenine + H2O = anthranilate + L-alanine + H(+) [RHEA:16813]
